Upstream protein: Pfkfb4
Organism: Rattus norvegicus (translated from human by orthology)
Modification: phosphorylation
Evidence: text mining, prediction, high-throughput screens or automatic expansion of pathway diagrams; not curated as such by hand; the effect may be indirect
Protein name: 6-phosphofructo-2-kinase/fructose-2,6-bisphosphatase 4

Proteins and sites reported downstream:
Ncoa2: Ser487 [Sparser; PMID 33593309]